A KEGG organism pathway
Organism: Nocardia gipuzkoensis (Prokaryotes > Bacteria > Actinomycetota > Nocardia)
Genes are placed on KEGG's reference pathway by orthology. The organism may not use every step.
Only part of this genome's gene assignments is listed here.

Reaction sequence 1
Step 1: Phosphatidate => CDP-diacylglycerol. CTP + Phosphatidate <=> Diphosphate + CDP-diacylglycerol (R01799, EC 2.7.7.41). Catalysed by phosphatidate cytidylyltransferase: LTT66_23405.
Step 2: CDP-diacylglycerol => Phosphatidylserine. CDP-diacylglycerol + L-Serine <=> CMP + Phosphatidylserine (R01800, EC 2.7.8.8). Catalysed by CDP-diacylglycerol---serine O-phosphatidyltransferase: LTT66_09545.
Step 3: Phosphatidylserine => Phosphatidylethanolamine. Phosphatidylserine <=> Phosphatidylethanolamine + CO2 (R02055, EC 4.1.1.65). Catalysed by phosphatidylserine decarboxylase: LTT66_09550.

Further reactions
- 1,2-Diacyl-sn-glycerol => Phosphatidate. ATP + 1,2-Diacyl-sn-glycerol <=> ADP + Phosphatidate (R02240, EC 2.7.1.107). Catalysed by diacylglycerol kinase (ATP): LTT66_04495.
- sn-Glycero-3-phosphocholine => sn-Glycerol 3-phosphate + Choline. sn-Glycero-3-phosphocholine + H2O <=> Choline + sn-Glycerol 3-phosphate (R01030, EC 3.1.4.46). Catalysed by glycerophosphoryl diester phosphodiesterase: LTT66_13245, LTT66_34975.
- sn-Glycerol 3-phosphate <=> Glycerone phosphate. sn-Glycerol 3-phosphate + NAD+ <=> Glycerone phosphate + NADH + H+ (R00842, EC 1.1.1.94). Catalysed by glycerol-3-phosphate dehydrogenase (NAD(P)+): LTT66_22925.
- 1-Acyl-sn-glycerol 3-phosphate => Phosphatidate. Phosphatidate + CoA <=> 1-Acyl-sn-glycerol 3-phosphate + Acyl-CoA (R02241, EC 2.3.1.51). Catalysed by 1-acyl-sn-glycerol-3-phosphate acyltransferase: LTT66_02675, LTT66_17680.
- sn-Glycerol 3-phosphate <=> Glycerone phosphate. sn-Glycerol 3-phosphate + NADP+ <=> Glycerone phosphate + NADPH + H+ (R00844, EC 1.1.1.94). Catalysed by glycerol-3-phosphate dehydrogenase (NAD(P)+): LTT66_22925.
- sn-Glycerol 3-phosphate <=> Glycerone phosphate. sn-Glycerol 3-phosphate + FAD <=> Glycerone phosphate + FADH2 (R00848, EC 1.1.5.3). Catalysed by glycerol-3-phosphate dehydrogenase: LTT66_04510, glpD (LTT66_05515), LTT66_06620.
- sn-Glycerol 3-phosphate => 1-Acyl-sn-glycerol 3-phosphate. sn-Glycerol 3-phosphate + Acyl-CoA <=> 1-Acyl-sn-glycerol 3-phosphate + CoA (R00851, EC 2.3.1.15). Catalysed by glycerol-3-phosphate O-acyltransferase: LTT66_16355.
- sn-Glycero-3-phosphoethanolamine => Ethanolamine + sn-Glycerol 3-phosphate. sn-Glycero-3-phosphoethanolamine + H2O <=> Ethanolamine + sn-Glycerol 3-phosphate (R01470, EC 3.1.4.46). Catalysed by glycerophosphoryl diester phosphodiesterase: LTT66_13245, LTT66_34975.
- CDP-diacylglycerol => Phosphatidylglycerophosphate. CDP-diacylglycerol + sn-Glycerol 3-phosphate <=> CMP + Phosphatidylglycerophosphate (R01801, EC 2.7.8.5). Catalysed by CDP-diacylglycerol---glycerol-3-phosphate 3-phosphatidyltransferase: pgsA (LTT66_24150).
- CDP-diacylglycerol + Phosphatidylglycerol => Cardiolipin. Phosphatidylglycerol + CDP-diacylglycerol <=> Cardiolipin + CMP (R02030, EC 2.7.8.41). Catalysed by cardiolipin synthase (CMP-forming): LTT66_36025.

This pathway is Glycerophospholipid metabolism - Nocardia gipuzkoensis.
KEGG pathway ngp00564
Class: Metabolism > Lipid metabolism

Modules complete in this genome
- Phosphatidylethanolamine (PE) biosynthesis, PA => PS => PE (M00093)
